Complex: Predicted complex BFSP1-BFSP2-CCDC185-CENPE and others
Organism: Homo sapiens
Complex Portal accession: CPX-24741

Components:
1. CENPE (Centromere-associated protein E, UniProt Q02224)
2. BFSP1 (Filensin, UniProt Q12934)
3. BFSP2 (Phakinin, UniProt Q13515)
4. CCDC185 (Coiled-coil domain-containing protein 185, UniProt Q8N715)
5. MPHOSPH9 (M-phase phosphoprotein 9, UniProt Q99550)

hu.MAP: huMAP3_11609.1
Evidence: machine learning method evidence used in automatic assertion (ECO:0008004)